Organism: Salinispora tropica CNB-440. Proteins placed by automatic annotation (unreviewed entries).

Other members. Genes: Strop_4256 (A4XCM7)

Pathway: L-phenylalanine degradation (amino-acid degradation) in Salinispora tropica CNB-440.
